Chromatin organisation > post-translational histone modification > histone acetylation > NuA4 histone acetyltransferase complex > module shared with NuA4/SWR1 complexes > component YAF9
Schrenkiella parvula, MapMan bin assignment (PLAZA 5.0)

Identifier: 12.3.1.1.5.2
Parent bin: Chromatin organisation > post-translational histone modification > histone acetylation > NuA4 histone acetyltransferase complex > module shared with NuA4/SWR1 complexes

Genes assigned to this bin (2):
- Sp2g10490
- Sp3g31430
